# Amino acid metabolism > degradation > branched-chain amino acid > branched-chain alpha-keto acid dehydrogenase complex

Organism: Lolium perenne
Source: MapMan bin assignment (PLAZA 5.0)

Amino acid metabolism > degradation > branched-chain amino acid > branched-chain alpha-keto acid dehydrogenase complex > E1 2-oxoisovalerate dehydrogenase subcomplex (1):
V3.Lp_chr5_0G6806

Amino acid metabolism > degradation > branched-chain amino acid > branched-chain alpha-keto acid dehydrogenase complex > lipoamide acyltransferase component E2 (1):
- V3.Lp_chr3_0G11152

Amino acid metabolism > degradation > branched-chain amino acid > branched-chain alpha-keto acid dehydrogenase complex > dihydrolipoamide dehydrogenase component E3 (2):
V3.Lp_chr1_0G4382, V3.Lp_chr3_0G11566

Identifier: 4.2.7.2
Parent bin: Amino acid metabolism > degradation > branched-chain amino acid
Child terms with annotated genes: Amino acid metabolism > degradation > branched-chain amino acid > branched-chain alpha-keto acid dehydrogenase complex > E1 2-oxoisovalerate dehydrogenase subcomplex (1); Amino acid metabolism > degradation > branched-chain amino acid > branched-chain alpha-keto acid dehydrogenase complex > lipoamide acyltransferase component E2 (1); Amino acid metabolism > degradation > branched-chain amino acid > branched-chain alpha-keto acid dehydrogenase complex > dihydrolipoamide dehydrogenase component E3 (2)
